# Tyrosine metabolism - Galleria mellonella (greater wax moth)
KEGG pathway gmw00350
Organism: Galleria mellonella (greater wax moth) (Eukaryotes > Animals > Insects > Lepidoptera)
Projected from a reference pathway through KEGG orthologs, so not all of it need apply to this organism.
Only part of this genome's gene assignments is listed here.
Class: Metabolism > Amino acid metabolism

Catecholamine biosynthesis, tyrosine => dopamine => noradrenaline => adrenaline (module M00042, partly present):
(1) L-Tyrosine => 3,4-Dihydroxy-L-phenylalanine. L-Tyrosine + Oxygen <=> 3,4-Dihydroxy-L-phenylalanine + H2O (R00731, EC 1.14.18.1). Catalysed by tyrosinase: PPO1 (113517945). Alternatively: Tetrahydrobiopterin + L-Tyrosine + Oxygen <=> 3,4-Dihydroxy-L-phenylalanine + Dihydrobiopterin + H2O (R01815, EC 1.14.16.2). Catalysed by tyrosine 3-monooxygenase: ple (113517529).
(2) 3,4-Dihydroxy-L-phenylalanine => Dopamine. 3,4-Dihydroxy-L-phenylalanine <=> Dopamine + CO2 (R02080, EC 4.1.1.28). Catalysed by aromatic-L-amino-acid/L-tryptophan decarboxylase: 113516392, 113517095.
(3) Dopamine => L-Noradrenaline. Dopamine + 2 Ascorbate + Oxygen <=> L-Noradrenaline + 2 Monodehydroascorbate + H2O (R02535, EC 1.14.17.1). Catalysed by dopamine beta-monooxygenase: Tbh (113520813).
(4) L-Noradrenaline => L-Adrenaline. Reaction R02533.

Tyrosine degradation, tyrosine => homogentisate (module M00044, partly present):
(1) L-Tyrosine <=> 3-(4-Hydroxyphenyl)pyruvate. L-Tyrosine + 2-Oxoglutarate <=> 3-(4-Hydroxyphenyl)pyruvate + L-Glutamate (R00734, EC 2.6.1.1). Catalysed by aspartate aminotransferase, cytoplasmic: Got1 (113514139); aspartate aminotransferase, mitochondrial: 128201484.
(2) 3-(4-Hydroxyphenyl)pyruvate => Homogentisate. 3-(4-Hydroxyphenyl)pyruvate + Oxygen <=> Homogentisate + CO2 (R02521, EC 1.13.11.27). Catalysed by 4-hydroxyphenylpyruvate dioxygenase: 113520615, 113520652.
(3) Homogentisate => 4-Maleylacetoacetate. Homogentisate + Oxygen <=> 4-Maleylacetoacetate (R02519, EC 1.13.11.5). Catalysed by homogentisate 1,2-dioxygenase: hgo (113516110).
(4) 4-Maleylacetoacetate => 4-Fumarylacetoacetate. Reaction R03181.
(5) 4-Fumarylacetoacetate => Acetoacetate + Fumarate. Acetoacetate + Fumarate <=> 4-Fumarylacetoacetate + H2O (R01364, EC 3.7.1.2). Catalysed by fumarylacetoacetase: Faa (113516021).

Further reactions:
  5,6-Dihydroxyindole => Indole-5,6-quinone. 2 5,6-Dihydroxyindole + Oxygen <=> 2 Indole-5,6-quinone + 2 H2O (R04884, EC 1.14.18.1). Catalysed by tyrosinase: PPO1.
  L-Tyrosine => Tyramine. L-Tyrosine <=> Tyramine + CO2 (R00736, EC 4.1.1.28). Catalysed by aromatic-L-amino-acid/L-tryptophan decarboxylase: 113516392, 113517095.
  Tyramine => 4-Hydroxyphenylacetaldehyde. Tyramine + H2O + Oxygen <=> 4-Hydroxyphenylacetaldehyde + Ammonia + Hydrogen peroxide (R02382, EC 1.4.3.4). Catalysed by monoamine oxidase: shps (113510573).
  L-Tyrosine => Dopaquinone. 3,4-Dihydroxy-L-phenylalanine + L-Tyrosine + Oxygen <=> Dopaquinone + 3,4-Dihydroxy-L-phenylalanine + H2O (R02078, EC 1.14.18.1). Catalysed by tyrosinase: PPO1.
  3-(4-Hydroxyphenyl)pyruvate <=> 2-Hydroxy-3-(4-hydroxyphenyl)propenoate (R03342, EC 5.3.2.1). Catalysed by phenylpyruvate tautomerase: Mif (113515143), 113520665.
  Dopamine => 3,4-Dihydroxyphenylacetaldehyde. Dopamine + H2O + Oxygen <=> 3,4-Dihydroxyphenylacetaldehyde + Ammonia + Hydrogen peroxide (R04300, EC 1.4.3.4). Catalysed by monoamine oxidase: shps.
  3-Methoxytyramine => 3-Methoxy-4-hydroxyphenylacetaldehyde. 3-Methoxytyramine + H2O + Oxygen <=> 3-Methoxy-4-hydroxyphenylacetaldehyde + Hydrogen peroxide + Ammonia (R04890, EC 1.4.3.4). Catalysed by monoamine oxidase: shps.
  L-Noradrenaline => 3,4-Dihydroxymandelaldehyde. L-Noradrenaline + H2O + Oxygen <=> 3,4-Dihydroxymandelaldehyde + Ammonia + Hydrogen peroxide (R02532, EC 1.4.3.4). Catalysed by monoamine oxidase: shps.
  L-Normetanephrine => 3-Methoxy-4-hydroxyphenylglycolaldehyde. L-Normetanephrine + H2O + Oxygen <=> 3-Methoxy-4-hydroxyphenylglycolaldehyde + Ammonia + Hydrogen peroxide (R04893, EC 1.4.3.4). Catalysed by monoamine oxidase: shps.
  L-Adrenaline => 3,4-Dihydroxymandelaldehyde. L-Adrenaline + H2O + Oxygen <=> 3,4-Dihydroxymandelaldehyde + Methylamine + Hydrogen peroxide (R02919, EC 1.4.3.4). Catalysed by monoamine oxidase: shps.
  L-Metanephrine => 3-Methoxy-4-hydroxyphenylglycolaldehyde. L-Metanephrine + H2O + Oxygen <=> 3-Methoxy-4-hydroxyphenylglycolaldehyde + Hydrogen peroxide + Methylamine (R04894, EC 1.4.3.4). Catalysed by monoamine oxidase: shps.
  3,4-Dihydroxyphenylethyleneglycol <=> 3,4-Dihydroxymandelaldehyde. 3,4-Dihydroxyphenylethyleneglycol + NAD+ <=> 3,4-Dihydroxymandelaldehyde + NADH + H+ (R04880, EC 1.1.1.1). Catalysed by S-(hydroxymethyl)glutathione dehydrogenase / alcohol dehydrogenase: Fdh (113521199).

Other genes on the map:
  Tdc2 (113521119): tyrosine decarboxylase [K22329; EC 4.1.1.25]
